Organism: Sus scrofa
Source: Rat Genome Database Pathway Ontology annotations
Evidence codes: ISO sequence orthology

Genes annotated directly: ISO from SMPDB (6):
ABCC8, CACNA2D2, CACNB1, CACNA1A, INS, SLC2A2

Pathway: glyburide pharmacodynamics pathway
The pathway of glyburide-target interaction and of the biochemical or physiological responses to drug. The drug is used in the treatment of type 2 diabetes mellitus. Glyburide is also known as glibenclamide. Genetic variations can cause differences in the response of the organism to the drug.
Identifier: PW:0002011
Parent terms: is a glyburide drug pathway
